Organism: Macaca mulatta

Receptors in cell-cell communication lists:
CDH5: listed by ConnectomeDB2025; inferred from the human pair; PMID 19413351
ITGA2B: listed by ConnectomeDB2025; inferred from the human pair; PMID 15031111, 23551977
ITGAV: listed by ConnectomeDB2025; inferred from the human pair; PMID 15031111
ITGB3: listed by ConnectomeDB2025; inferred from the human pair; PMID 15031111, 2018974, 23551977
TLR4: listed by ConnectomeDB2025; inferred from the human pair; PMID 24661950

Ligand: FGB